Molybdopterin biosynthesis in Klebsiella michiganensis KCTC 1686

Class: Cofactor biosynthesis. Proteins placed by automatic annotation (unreviewed entries).

Member: molybdopterin synthase (EC 2.8.1.12). Genes: moaE (KOX_14990, A0A0H3HAZ4)
  2 [molybdopterin-synthase sulfur-carrier protein]-C-terminal-Gly-aminoethanethioate + cyclic pyranopterin phosphate + H2O = molybdopterin + 2 [molybdopterin-synthase sulfur-carrier protein]-C-terminal Gly-Gly + 2 H(+) [RHEA:26333]
Member: molybdopterin adenylyltransferase (EC 2.7.7.75). Genes: mogA (KOX_10440, A0A0H3H5L3)
  molybdopterin + ATP + H(+) = adenylyl-molybdopterin + diphosphate [RHEA:31331]
Member: molybdopterin molybdotransferase (EC 2.10.1.1). Genes: KOX_15240 (A0A0H3HB47)
  adenylyl-molybdopterin + molybdate = Mo-molybdopterin + AMP + H(+) [RHEA:35047]
Member: GTP 3',8-cyclase (EC 4.1.99.22). Genes: moaA (KOX_14970, A0A0H3H8N4)
  GTP + AH2 + S-adenosyl-L-methionine = (8S)-3',8-cyclo-7,8-dihydroguanosine 5'-triphosphate + 5'-deoxyadenosine + L-methionine + A + H(+) [RHEA:49576]
Member: cyclic pyranopterin monophosphate synthase (EC 4.6.1.17). Genes: moaC (KOX_14980, A0A0H3HE57)
  (8S)-3',8-cyclo-7,8-dihydroguanosine 5'-triphosphate = cyclic pyranopterin phosphate + diphosphate [RHEA:49580]
Other members. Genes: KOX_14975 (A0A0H3H896)
